Exchange and demand reactions in Parapedobacter indicus RK1
Subsystem of EMBL GEMs Parapedobacter indicus RK1, a genome-scale metabolic model of Parapedobacter indicus RK1. It holds 169 reactions.

Boundary reactions, extracellular space, both ways: (S)-Propane-1,2-diol; D-Glucose; H2O; H+; 3,4-Dihydroxybenzoate; L-Leucine; 3 Hydroxyphenylacetic acid; 4-Hydroxybenzoate; L-Alanine; Chloride; L-alanine-D-glutamate-meso-2,6-diaminoheptanedioate-D-alanine; 5-Dehydro-D-gluconate; Dextrin; L-Arabinose; Acetaldehyde; Acetate; Choline; N-Acetylneuraminate; Phosphate; Adenosine; Inosine; Ammonium; 2-Oxoglutarate; L-Malate; D-Alanyl-D-alanine; L-Asparagine; L-Cysteine; D-Alanine; L-Glutamine; Glycine; L-Arginine; Allantoin; Cys-Gly; N-Acetyl-D-glucosamine(anhydrous)N-Acetylmuramic acid; D Arabinose; Fe3+; Ornithine; L-Aspartate; Arsenite; Arsenate; Potassium; L-Proline; Cellobiose; Methanol; Butyrate (n-C4:0); Benzoate; Calcium; Choline sulfate; Citrate; Magnesium; Mn2+; Co2+; Zinc; Succinate; Formate; Cold adapted KDO(2)-lipid (A); CO2; L-Carnitine; Cu2+; Cu+; O2; L-Glutamate; Cytidine; Deoxyadenosine; Deoxyinosine; Deoxycytidine; Deoxyguanosine; Dihydroxyacetone; D-Serine; Deoxyuridine; D-Galacturonate; Ethanol; H2; Fe2+; Enterochelin; Fe-enterobactin; Folate; D-Fructose; L-Fucose; Fumarate; D-Glucose 1-phosphate; Sn-Glycero-3-phosphoethanolamine; Alpha-D-Galactose 1-phosphate; D-Galactose; D-Galactonate; D-Galactarate; Galactomannan(n=4 repeat units mannose, alpha-1,4 man); Galactomannan (n=600 repeat units mannose, alpha-1,4 man); Galactomannan(n=6 repeat units mannose, alpha-1,4 man); D-Gluconate; D Gluconate; D-Glucarate; D-Glucuronate; Beta-1,3/1,4-glucan (Barley, n=6, Glc beta1->3,4 Glc); Beta-1,3/1,4-glucan (Barley, n=4, Glc beta1->3,4 Glc); D-Glyceraldehyde; Glycine betaine; Glycolate; Glycerol; 4-Amino-4-deoxy-L-arabinose modified core oligosaccharide lipid A (G. metallireducens, variant 2); Guanosine; Guanine; Hydrogen sulfide; Protoheme; 4-Hydroxyphenylacetate; Hypoxanthine; L-Idonate; L-Isoleucine; Myo-Inositol; KDO(2)-lipid IV(A); Lactose; KDO(2)-lipid (A); Laminaribiose; Laminarin (n=30 repeat units, beta -1,3 glc); L-Lyxose; D-Malate; Maltoheptaose; D-Mannose 6-phosphate; D-Mannose; Mannotriose (beta-1,4); Two linked disacharide pentapeptide murein units (uncrosslinked, middle of chain); Two disacharide linked murein units, pentapeptide crosslinked tetrapeptide (A2pm->D-ala) (middle of chain); Two disacharide linked murein units, pentapeptide corsslinked tripeptide (A2pm->A2pm) (middle of chain); Three linked disacharide pentapeptide murein units (uncrosslinked, middle of chain); Three disacharide linked murein units (pentapeptide crosslinked tetrapeptide (A2pm->D-ala) tetrapeptide corsslinked tetrapeptide (A2pm->D-ala)) (middle of chain); Melibiose; Undecaprenyl-diphospho-N-acetylmuramoyl-(N-acetylglucosamine)-L-ala-D-glu-meso-2,6-diaminopimeloyl-D-ala-D-ala; Undecaprenyl diphosphate; NMN; Nitrite; N Ribosylnicotinamide C11H15N2O5; Nitrate; Uridine; Oxaloacetate; Undecaprenyl diphosphate galactose-rhamnose-mannose-abequose-acetyl; Orotate; Phenylacetic acid; Propionate (n-C3:0); Putrescine; Pyridoxine; Pyruvate; Sulfate; L-Valine; Raffinose; Ribitol; Spermidine; Urea; L-Rhamnose; Salmochelin-S4-Fe-III; Salmochelin-S4.

Boundary reactions, extracellular space, both ways: D-Sorbitol; Shikimate; Sulfite; Sulfur; D-tartrate; Thymidine; Trimethylamine; Trimethylamine N-oxide; Toluene; Trehalose; Thiosulfate; Undecaprenyl phosphate; Xanthosine; Xylotriose; D-Xylose; Xylobiose.

Boundary reactions, cytosol, leaves the system: P-Cresol; 5'-deoxyribose; Siroheme.